Riboflavin biosynthesis in Halpernia frigidisoli

Class: Cofactor biosynthesis. Proteins placed by automatic annotation (unreviewed entries).

Sub-pathway: 2-hydroxy-3-oxobutyl phosphate from D-ribulose 5-phosphate
Step 1 of 1: 3,4-dihydroxy-2-butanone-4-phosphate synthase (EC 4.1.99.12). Genes: ribB (SAMN05443292_1753, A0A1I3G0C2)
  D-ribulose 5-phosphate = (2S)-2-hydroxy-3-oxobutyl phosphate + formate + H(+) [RHEA:18457]

Sub-pathway: 5-amino-6-(D-ribitylamino)uracil from GTP
Step 1 of 4: GTP cyclohydrolase II (EC 3.5.4.25). Genes: ribA (SAMN05443292_1818, A0A1I3GFD8)
  GTP + 4 H2O = 2,5-diamino-6-hydroxy-4-(5-phosphoribosylamino)-pyrimidine + formate + 2 phosphate + 3 H(+) [RHEA:23704]
Step 2 of 4: diaminohydroxyphosphoribosylaminopyrimidine deaminase (EC 3.5.4.26); 5-amino-6-(5-phosphoribosylamino)uracil reductase (EC 1.1.1.193). Genes: SAMN05443292_0144 (A0A1I3CY20)
  2,5-diamino-6-hydroxy-4-(5-phosphoribosylamino)-pyrimidine + H2O + H(+) = 5-amino-6-(5-phospho-D-ribosylamino)uracil + NH4(+) [RHEA:21868]
  5-amino-6-(5-phospho-D-ribitylamino)uracil + NADP(+) = 5-amino-6-(5-phospho-D-ribosylamino)uracil + NADPH + H(+) [RHEA:17845]

Sub-pathway: riboflavin from 2-hydroxy-3-oxobutyl phosphate and 5-amino-6-(D-ribitylamino)uracil
Step 1 of 2: 6,7-dimethyl-8-ribityllumazine synthase (EC 2.5.1.78). Genes: ribH (SAMN05443292_2037, A0A1I3GV67)
  (2S)-2-hydroxy-3-oxobutyl phosphate + 5-amino-6-(D-ribitylamino)uracil = 6,7-dimethyl-8-(1-D-ribityl)lumazine + phosphate + 2 H2O + H(+) [RHEA:26152]
